Organism: Cucumis sativus L.
Source: MapMan bin assignment (PLAZA 5.0)

Genes assigned to this bin (1):
- CsaV3_3G041150

MapMan bin: Amino acid metabolism > biosynthesis > aspartate family > aspartate-derived amino acids > methionine > transsulfuration pathway > cystathionine gamma-synthase
Identifier: 4.1.2.2.6.1.1
Parent bin: Amino acid metabolism > biosynthesis > aspartate family > aspartate-derived amino acids > methionine > transsulfuration pathway
